Pathway: O-Antigen nucleotide sugar biosynthesis - Streptomyces glycanivorans
KEGG pathway sgly00541
Organism: Streptomyces glycanivorans (Prokaryotes > Bacteria > Actinomycetota > Streptomyces)
Genes are placed on KEGG's reference pathway by orthology. The organism may not use every step.
Only part of this genome's gene assignments is listed here.
Class: Metabolism > Glycan biosynthesis and metabolism

[dTDP-L-Rha biosynthesis, Glc-1P => dTDP-L-Rha (module M00793, complete in this genome)]
(1) D-Glucose 1-phosphate => dTDP-glucose. Reaction R02328.
(2) dTDP-glucose => dTDP-4-oxo-6-deoxy-D-glucose. dTDP-glucose <=> dTDP-4-oxo-6-deoxy-D-glucose + H2O (R06513, EC 4.2.1.46). Catalysed by dTDP-glucose 4,6-dehydratase: rfbB (P8A20_24245).
(3) dTDP-4-oxo-6-deoxy-D-glucose <=> dTDP-4-dehydro-beta-L-rhamnose (R06514, EC 5.1.3.13). Catalysed by dTDP-4-dehydrorhamnose 3,5-epimerase: rfbC (P8A20_24260).
(4) dTDP-4-dehydro-beta-L-rhamnose => dTDP-L-rhamnose. dTDP-L-rhamnose + NADP+ <=> dTDP-4-dehydro-beta-L-rhamnose + NADPH + H+ (R02777, EC 1.1.1.133). Catalysed by dTDP-4-dehydrorhamnose reductase: rfbD (P8A20_24250).

[Further reactions]
  3-Deoxy-D-manno-octulosonate => CMP-3-deoxy-D-manno-octulosonate. CTP + 3-Deoxy-D-manno-octulosonate <=> Diphosphate + CMP-3-deoxy-D-manno-octulosonate (R03351, EC 2.7.7.38). Catalysed by 3-deoxy-manno-octulosonate cytidylyltransferase (CMP-KDO synthetase): P8A20_07275.
  GDP-mannose => GDP-4-dehydro-6-deoxy-D-mannose. GDP-mannose <=> GDP-4-dehydro-6-deoxy-D-mannose + H2O (R00888, EC 4.2.1.47). Catalysed by GDPmannose 4,6-dehydratase: gmd (P8A20_07905).
  D-Glucose 1-phosphate <=> UDP-glucose. UTP + D-Glucose 1-phosphate <=> Diphosphate + UDP-glucose (R00289, EC 2.7.7.9). Catalysed by UTP--glucose-1-phosphate uridylyltransferase: galU (P8A20_20860).
  N-Acetyl-alpha-D-glucosamine 1-phosphate => UDP-N-acetyl-alpha-D-glucosamine. UTP + N-Acetyl-alpha-D-glucosamine 1-phosphate <=> Diphosphate + UDP-N-acetyl-alpha-D-glucosamine (R00416, EC 2.7.7.23). Catalysed by bifunctional UDP-N-acetylglucosamine pyrophosphorylase / glucosamine-1-phosphate N-acetyltransferase: glmU (P8A20_21220).

[Modules complete in this genome]
  dTDP-L-Rha biosynthesis, Glc-1P => dTDP-L-Rha (M00793)
